Nutrient uptake > metal homeostasis > iron > regulation > signal transduction factor (PRI1)
Actinidia chinensis, MapMan bin assignment (PLAZA 5.0)

Identifier: 25.4.2.1.2
Parent bin: Nutrient uptake > metal homeostasis > iron > regulation

Genes assigned to this bin (9):
Actinidia04455, Actinidia05126, Actinidia09958, Actinidia10704, Actinidia11340, Actinidia12492, Actinidia35313, Actinidia39893, Actinidia40062
